# Pyruvate metabolism - Bacteroides fragilis YCH46
KEGG pathway bfr00620
Organism: Bacteroides fragilis YCH46 (Prokaryotes > Bacteria > Bacteroidota > Bacteroides)
Genes are placed on KEGG's reference pathway by orthology. The organism may not use every step.
Class: Metabolism > Carbohydrate metabolism

[Pyruvate oxidation, pyruvate => acetyl-CoA (module M00307, complete in this genome)]
(1) Pyruvate + Thiamin diphosphate => 2-(alpha-Hydroxyethyl)thiamine diphosphate. Reaction R00014. No gene is listed for this step.
(2) 2-(alpha-Hydroxyethyl)thiamine diphosphate + Enzyme N6-(lipoyl)lysine => [Dihydrolipoyllysine-residue acetyltransferase] S-acetyldihydrolipoyllysine + Thiamin diphosphate. Reaction R03270. No gene is listed for this step.
(3) [Dihydrolipoyllysine-residue acetyltransferase] S-acetyldihydrolipoyllysine <=> Acetyl-CoA + Enzyme N6-(dihydrolipoyl)lysine. Reaction R02569. No gene is listed for this step.
- Alternative to steps 1-3: Pyruvate => Acetyl-CoA. Pyruvate + CoA + NAD+ <=> Acetyl-CoA + CO2 + NADH + H+ (R00209, EC 1.2.1.104). Catalysed by dihydrolipoyl dehydrogenase: BF0024, BF1618. Alternatively: 2 Reduced ferredoxin + Acetyl-CoA + CO2 + 2 H+ <=> 2 Oxidized ferredoxin + Pyruvate + CoA (R01196, EC 1.2.7.1, 1.2.7.11). Catalysed by 2-oxoglutarate/2-oxoacid ferredoxin oxidoreductase subunit alpha: BF1648, BF4440; 2-oxoglutarate/2-oxoacid ferredoxin oxidoreductase subunit beta: BF1646, BF4441; pyruvate-ferredoxin/flavodoxin oxidoreductase: BF3332. Alternatively: Pyruvate + CoA + Oxidized flavodoxin <=> Acetyl-CoA + CO2 + Reduced flavodoxin (R10866, EC 1.2.8.1). Catalysed by pyruvate-ferredoxin/flavodoxin oxidoreductase: BF3332.
(4) Enzyme N6-(dihydrolipoyl)lysine <=> Enzyme N6-(lipoyl)lysine. Enzyme N6-(dihydrolipoyl)lysine + NAD+ <=> Enzyme N6-(lipoyl)lysine + NADH + H+ (R07618, EC 1.8.1.4). Catalysed by dihydrolipoyl dehydrogenase: BF0024, BF1618.

[Phosphate acetyltransferase-acetate kinase pathway, acetyl-CoA => acetate (module M00579, complete in this genome)]
(1) Acetyl-CoA <=> Acetyl phosphate. Acetyl-CoA + Orthophosphate <=> CoA + Acetyl phosphate (R00230, EC 2.3.1.8). Catalysed by phosphate acetyltransferase: BF0478.
(2) Acetyl phosphate <=> Acetate. ATP + Acetate <=> ADP + Acetyl phosphate (R00315, EC 2.7.2.1). Catalysed by acetate kinase: BF0479.

[CAM (Crassulacean acid metabolism), light (module M00169, complete in this genome)]
(1) (S)-Malate <=> Pyruvate + CO2. (S)-Malate + NADP+ <=> Pyruvate + CO2 + NADPH + H+ (R00216, EC 1.1.1.40). Catalysed by malate dehydrogenase (oxaloacetate-decarboxylating)(NADP+): BF3605.
(2) Pyruvate <=> Phosphoenolpyruvate. ATP + Pyruvate + Orthophosphate <=> AMP + Phosphoenolpyruvate + Diphosphate (R00206, EC 2.7.9.1). Catalysed by pyruvate, orthophosphate dikinase: BF2538.

[Further reactions]
- Oxaloacetate <=> (S)-Malate. (S)-Malate + NAD+ <=> Oxaloacetate + NADH + H+ (R00342, EC 1.1.1.37). Catalysed by malate dehydrogenase: BF0541, BF3978.
- Phosphoenolpyruvate => Pyruvate. ATP + Pyruvate <=> ADP + Phosphoenolpyruvate (R00200, EC 2.7.1.40). Catalysed by pyruvate kinase: BF4482.
- Acetate <=> Acetyl-CoA. ATP + Acetate + CoA <=> ADP + Acetyl-CoA + Orthophosphate (R00229, EC 6.2.1.13). Catalysed by acetate---CoA ligase (ADP-forming): BF4494.
- Acetyl-CoA + Formate <=> Pyruvate. Acetyl-CoA + Formate <=> CoA + Pyruvate (R00212, EC 2.3.1.54). Catalysed by formate C-acetyltransferase: BF1339.
- Acetate <=> Acetyl adenylate. ATP + Acetate <=> Diphosphate + Acetyl adenylate (R00316, EC 6.2.1.1). Catalysed by acetyl-CoA synthetase: BF0528.
- Acetyl adenylate <=> Acetyl-CoA. Acetyl adenylate + CoA <=> AMP + Acetyl-CoA (R00236, EC 6.2.1.1). Catalysed by acetyl-CoA synthetase: BF0528.
- Pyruvate => Oxaloacetate. ATP + Pyruvate + HCO3- <=> ADP + Orthophosphate + Oxaloacetate (R00344, EC 6.4.1.1). Catalysed by pyruvate carboxylase subunit B: BF1892, BF2937.
- Pyruvate => Acetate. Pyruvate + Ubiquinone + H2O <=> Acetate + Ubiquinol + CO2 (R03145, EC 1.2.5.1). Catalysed by pyruvate dehydrogenase (quinone): BF3389.
- Acetyl-CoA => Malonyl-CoA. ATP + Acetyl-CoA + HCO3- <=> ADP + Orthophosphate + Malonyl-CoA (R00742, EC 6.4.1.2). Catalysed by acetyl-CoA carboxylase, biotin carboxylase subunit: BF1612, BF3529.
- Acetyl-CoA => alpha-Isopropylmalate. alpha-Isopropylmalate + CoA <=> Acetyl-CoA + 3-Methyl-2-oxobutanoic acid + H2O (R01213, EC 2.3.3.13). Catalysed by 2-isopropylmalate synthase: BF3448.
- (R)-Lactate => Pyruvate. (R)-Lactate + Acceptor <=> Pyruvate + Reduced acceptor (R00297, EC 1.1.99.6). Catalysed by D-lactate dehydrogenase: BF0429.
- (R)-Lactate <=> Pyruvate. (R)-Lactate + NAD+ <=> Pyruvate + NADH + H+ (R00704, EC 1.1.1.28). Catalysed by D-lactate dehydrogenase: BF1459.
- Oxaloacetate <=> Phosphoenolpyruvate. ATP + Oxaloacetate <=> ADP + Phosphoenolpyruvate + CO2 (R00341, EC 4.1.1.49). Catalysed by phosphoenolpyruvate carboxykinase (ATP): BF4446.
- Phosphoenolpyruvate => Pyruvate. Nucleoside triphosphate + Pyruvate <=> NDP + Phosphoenolpyruvate (R02320, EC 2.7.1.40). Catalysed by pyruvate kinase: BF4482.
- Oxaloacetate => Pyruvate. Oxaloacetate + 2 Sodium cation <=> Pyruvate + CO2 + 2 Sodium cation (R12212, EC 7.2.4.2). Catalysed by oxaloacetate decarboxylase (Na+ extruding) subunit gamma: BF2938; carboxybiotin decarboxylase: BF1137, BF2936, BF3292.
- (S)-Malate <=> Fumarate. (S)-Malate <=> Fumarate + H2O (R01082, EC 4.2.1.2). Catalysed by fumarate hydratase, class I: BF0676.
- (R)-S-Lactoylglutathione => (R)-Lactate. (R)-S-Lactoylglutathione + H2O <=> Glutathione + (R)-Lactate (R01736, EC 3.1.2.6). Catalysed by hydroxyacylglutathione hydrolase: BF2026.
- (R)-S-Lactoylglutathione <=> Methylglyoxal. (R)-S-Lactoylglutathione <=> Glutathione + Methylglyoxal (R02530, EC 4.4.1.5). Catalysed by lactoylglutathione lyase: BF1450, BF2387.

[Compounds on the reference map, across all species]
Pyruvate; Acetyl-CoA; Acetate; Oxaloacetate; Succinate; Formate; Thiamin diphosphate; Phosphoenolpyruvate; Malonyl-CoA; Acetaldehyde; Fumarate; (S)-Malate; (S)-Lactate; Acetyl phosphate; (R)-Lactate; Acetoacetyl-CoA; (S)-Lactaldehyde; Ethanol; Methylglyoxal; (R)-Lactaldehyde; (R)-2-Hydroxybutane-1,2,4-tricarboxylate; (R)-2-Ethylmalate; alpha-Isopropylmalate; Acetylenedicarboxylate; (R)-S-Lactoylglutathione; 2-Hydroxyethylenedicarboxylate; 2-(alpha-Hydroxyethyl)thiamine diphosphate; Acetyl adenylate; 2-Propylmalate; Enzyme N6-(lipoyl)lysine; Enzyme N6-(dihydrolipoyl)lysine; [Dihydrolipoyllysine-residue acetyltransferase] S-acetyldihydrolipoyllysine

[Modules complete in this genome]
- Phosphate acetyltransferase-acetate kinase pathway, acetyl-CoA => acetate (M00579)
- Pyruvate oxidation, pyruvate => acetyl-CoA (M00307)
- CAM (Crassulacean acid metabolism), light (M00169)

[Related pathways]
- Glycolysis / Gluconeogenesis; Citrate cycle (TCA cycle); Fatty acid biosynthesis; Alanine, aspartate and glutamate metabolism; Glycine, serine and threonine metabolism; Valine, leucine and isoleucine biosynthesis; Lysine biosynthesis; Glyoxylate and dicarboxylate metabolism; Propanoate metabolism; Butanoate metabolism; Nicotinate and nicotinamide metabolism
